Organism: Chlorocebus sabaeus
Source: Rat Genome Database Pathway Ontology annotations
Evidence codes: ISO sequence orthology

Genes annotated directly (2):
- HSP90AA1 (heat shock protein 90 alpha family class A member 1): ISO from SMPDB
- NR3C1 (nuclear receptor subfamily 3 group C member 1): ISO from SMPDB

Pathway: prednisolone pharmacokinetics pathway
The pathway of processing - absorption, distribution, metabolism or elimination - of prednisolone, a synthetic glucocorticoid. Genetic variations can result in changes in the availability of the drug.
Identifier: PW:0002486
Parent terms: is a prednisolone drug pathway
